Pathway: Glycosaminoglycan biosynthesis - keratan sulfate - Pyxicephalus adspersus (African bullfrog)
KEGG pathway pads00533
Organism: Pyxicephalus adspersus (African bullfrog) (Eukaryotes > Animals > Amphibians > Anura)
Genes are placed on KEGG's reference pathway by orthology. The organism may not use every step.
Only part of this genome's gene assignments is listed here.
Class: Metabolism > Glycan biosynthesis and metabolism

[Genes]
- FUT8 (140341910): glycoprotein 6-alpha-L-fucosyltransferase [K00717; EC 2.4.1.68]
- B3GNT2 (140329327): N-acetyllactosaminide beta-1,3-N-acetylglucosaminyltransferase [K00741; EC 2.4.1.149]
- ST3GAL1 (140330488): beta-galactoside alpha-2,3-sialyltransferase (sialyltransferase 4A) [K00780; EC 2.4.3.2, 2.4.3.4]
- ST3GAL3 (140336315): N-acetyllactosaminide alpha-2,3-sialyltransferase (sialyltransferase 6) [K00781; EC 2.4.3.6]
- 140323388: keratan sulfate 6-sulfotransferase 1 [K01022; EC 2.8.2.21]
- CHST1 (140338042): keratan sulfate 6-sulfotransferase 1 [K01022; EC 2.8.2.21]
- ST3GAL2 (140338002): beta-galactoside alpha-2,3-sialyltransferase (sialyltransferase 4B) [K03368; EC 2.4.3.2, 2.4.3.4]
- CHST2 (140328373): carbohydrate 6-sulfotransferase 2 [K04745; EC 2.8.2.-]
- B4GALT1 (140326542): beta-1,4-galactosyltransferase 1 [K07966; EC 2.4.1.22, 2.4.1.90, 2.4.1.38, 2.4.1.-]
- 140327411: beta-1,4-galactosyltransferase 1 [K07966; EC 2.4.1.22, 2.4.1.90, 2.4.1.38, 2.4.1.-]
- 140327413: beta-1,4-galactosyltransferase 1 [K07966; EC 2.4.1.22, 2.4.1.90, 2.4.1.38, 2.4.1.-]
- B4GALT2 (140336282): beta-1,4-galactosyltransferase 2 [K07967; EC 2.4.1.22, 2.4.1.90, 2.4.1.38, 2.4.1.-]
- 140321636: beta-1,4-galactosyltransferase 3 [K07968; EC 2.4.1.90, 2.4.1.38, 2.4.1.-]
- 140341472: beta-1,4-galactosyltransferase 3 [K07968; EC 2.4.1.90, 2.4.1.38, 2.4.1.-]
- B4GALT3 (140342261): beta-1,4-galactosyltransferase 3 [K07968; EC 2.4.1.90, 2.4.1.38, 2.4.1.-]
- B4GALT4 (140321635): beta-1,4-galactosyltransferase 4 [K07969; EC 2.4.1.90, 2.4.1.275, 2.4.1.-]
- B3GNT7 (140328597): beta-1,3-N-acetylglucosaminyltransferase 7 [K09664; EC 2.4.1.-]
- 140340630: beta-1,3-N-acetylglucosaminyltransferase 7 [K09664; EC 2.4.1.-]
